Exchange and demand reactions in Syntrophothermus lipocalidus DSM 12680
Subsystem of EMBL GEMs Syntrophothermus lipocalidus DSM 12680, a genome-scale metabolic model of Syntrophothermus lipocalidus DSM 12680. It holds 109 reactions.

Boundary reactions, extracellular space, both ways: H2O; Meso-2,6-Diaminoheptanedioate; H+; L-Leucine; 3-Methylbutanoic acid; L-alanine-D-glutamate-meso-2,6-diaminoheptanedioate; 4-Aminobenzoate; 4-Hydroxybenzoate; L-Alanine; Chloride; L-Arabinose; L Arabinitol; Acetaldehyde; Acetate; Phosphate; Ammonium; Agmatine; D-Alanyl-D-alanine; D-Alanine; L-Threonine; L-Arginine; N-Acetyl-D-glucosamine(anhydrous)N-Acetylmuramic acid; Fe3+; L-Lysine; Arsenite; Arsenate; Potassium; L-Proline; Methanol; Butyrate (n-C4:0); Benzoate; Calcium; 1,5-Diaminopentane; Citrate; Magnesium; Mn2+; Co2+; Zinc; Formate; Oxalate; CO2; L-Carnitine; Crotonobetaine; Cu2+; O2; Decanoate (n-C10:0); D-Lactate; Deoxyribose; D-Galacturonate; Octadecenoate (n-C18:1); Ethanolamine; Ethanol; H2; Fe2+; Sn-Glycero-3-phosphoethanolamine; Glycerophosphoglycerol; D-Galactarate; Galactitol; D-Glucuronate; D-Glyceraldehyde; Glycine betaine; (R)-Glycerate; Glycolate; Glycerol; Hydrogen sulfide; 4-Hydroxyphenylacetate; Hexanoate (n-C6:0); Taurine; Indole 3 acetaldehyde; L-Isoleucine; L-Lactate; Two linked disacharide pentapeptide murein units (uncrosslinked, middle of chain); Two disacharide linked murein units, pentapeptide crosslinked tetrapeptide (A2pm->D-ala) (middle of chain); Two disacharide linked murein units, pentapeptide corsslinked tripeptide (A2pm->A2pm) (middle of chain); Three linked disacharide pentapeptide murein units (uncrosslinked, middle of chain); Three disacharide linked murein units (pentapeptide crosslinked tetrapeptide (A2pm->D-ala) tetrapeptide corsslinked tetrapeptide (A2pm->D-ala)) (middle of chain); Two disacharide linked murein units, tetrapeptide corsslinked tetrapeptide (A2pm->D-ala) (middle of chain); Three disacharide linked murein units (tetrapeptide crosslinked tetrapeptide (A2pm->D-ala) & tetrapeptide corsslinked tetrapeptide (A2pm->D-ala)) (middle of chain); Two linked disacharide pentapeptide and tetrapeptide murein units (uncrosslinked, middle of chain); Two linked disacharide tetrapeptide murein units (uncrosslinked, middle of chain); Two linked disacharide tetrapeptide and tripeptide murein units (uncrosslinked, middle of chain); Two linked disacharide pentapeptide and tripeptide murein units (uncrosslinked, middle of chain); L-methionine-R-sulfoxide; Undecaprenyl-diphospho-N-acetylmuramoyl-(N-acetylglucosamine)-L-ala-D-glu-meso-2,6-diaminopimeloyl-D-ala-D-ala; Undecaprenyl diphosphate; Nitrous oxide; Nitrogen; Nitrite; Nitrate; Octanoate (n-C8:0); Phenylacetic acid; Propionate (n-C3:0); Putrescine; Pyruvate; Sulfate; L-Valine; Raffinose; Spermidine; D-Sorbitol; Sucrose; Toluene; Thiosulfate; Tetradecenoate (n-C14:1); Undecaprenyl phosphate; Xanthosine.

Boundary reactions, cytosol, leaves the system: 2-Octaprenyl-6-hydroxyphenol; 4-Hydroxy-benzyl alcohol; 5'-deoxyribose; Siroheme.